MapMan bin: Cell cycle organisation > DNA replication > preinitiation > MCM replicative DNA helicase complex > component MCM2
Species: Pisum sativum
Database: MapMan bin assignment (PLAZA 5.0)
Identifier: 13.2.1.2.1
Parent bin: Cell cycle organisation > DNA replication > preinitiation > MCM replicative DNA helicase complex

Genes assigned to this bin (1):
- Psat0s4013g0080
